Acinetobacter baumannii VB473

Carbohydrate-active enzymes of this genome, by CAZy family (locus or protein name [GenBank protein]).
Taxonomy ID: 470
Lineage: cellular organisms; Bacteria; Pseudomonadati; Pseudomonadota; Gammaproteobacteria; Moraxellales; Moraxellaceae; Acinetobacter; Acinetobacter calcoaceticus/baumannii complex
Glycoside Hydrolases (GH) in 15 proteins; GlycosylTransferases (GT) in 22 proteins; Carbohydrate Esterases (CE) in 3 proteins; Carbohydrate-Binding Modules (CBM) in 5 proteins

GH3 (1): HBK89_02980 (NagZ) [QJH16735.1]
GH23 (4): HBK89_01345 [QJH16449.1]; HBK89_14645 [QJH18836.1]; HBK89_16345 [QJH19125.1]; HBK89_14660 [QJH19753.1]
GH23+CBM50+CBM50+CBM50+CBM50+CBM50+CBM50+CBM50+CBM50 (1): HBK89_06615 [QJH17386.1]
GH25 (1): HBK89_01390 [QJH16458.1]
GH103 (2): HBK89_13075 (MltB) [QJH18551.1]; HBK89_18675 [QJH19537.1]
GH108 (3): HBK89_06485 [QJH17363.1]; HBK89_07060 [QJH17465.1]; HBK89_07120 (fragment) [QJH17476.1]
GHnc (2): HBK89_14195 (MltG) [QJH18752.1]; HBK89_13080 [QJH18552.1]
GT2 (7): HBK89_12235 (PgaC) [QJH18402.1]; HBK89_05650 (PgaC) [QJH17209.1]; HBK89_14490 [QJH18807.1]; HBK89_13985 [QJH18716.1]; HBK89_12630 [QJH18471.1]; HBK89_15955 [QJH19059.1]; HBK89_03080 [QJH16753.1]
GT4 (5): HBK89_02665 [QJH16677.1]; HBK89_15950 [QJH19058.1]; HBK89_00350 [QJH16278.1]; HBK89_00370 [QJH16282.1]; HBK89_02990 [QJH19593.1]
GT19 (1): HBK89_09470 (LpxB) [QJH17902.1]
GT20 (1): HBK89_04360 (fragment) [QJH19619.1]
GT25 (1): HBK89_15940 [QJH19056.1]
GT28 (1): HBK89_17975 (MurG) [QJH19413.1]
GT30 (1): HBK89_17855 [QJH19389.1]
GT51 (3): HBK89_12900 (MrcB) [QJH18520.1]; HBK89_05895 (MtgA) [QJH17254.1]; HBK89_17245 (PonA) [QJH19283.1]
GT119 (2): HBK89_13070 (RodA) [QJH18550.1]; HBK89_01740 (FtsW) [QJH16517.1]
CE4 (1): HBK89_18045 (PuuE) [QJH19425.1]
CE4+GH153 (1): HBK89_05645 (PgaB) [QJH17208.1]
CE11 (1): HBK89_17945 [QJH19407.1]
CBM50 (4): HBK89_01275 [QJH16440.1]; HBK89_04445 (LysM) [QJH16988.1]; HBK89_13695 [QJH18659.1]; HBK89_18110 [QJH19437.1]